Fructose and mannose metabolism in Klebsiella pneumoniae CHS222
Subsystem of AGORA2 Klebsiella pneumoniae CHS222, a genome-scale metabolic model of Klebsiella pneumoniae CHS222, version 2.01. It holds 17 reactions and 19 genes.
Reactions are grouped by the subsystem they have in other AGORA2 strains.

1. D-Fructose 1-Phosphate D-Glyceraldehyde-3-Phosphate-Lyase, EC 4.1.2.13
   D-Fructose 1-phosphate ⇌ Dihydroxyacetone phosphate + D-Glyceraldehyde  (cytoplasm)
   Genes: Klebsiella_pneumoniae_CHS222__.RAST.CDS.1851 or Klebsiella_pneumoniae_CHS222__.RAST.CDS.3815

2. L-fuculose 1-phosphate aldolase, EC 4.1.2.17
   L-Fuculose 1-phosphate ⇌ Dihydroxyacetone phosphate + (S)-lactaldehyde  (cytoplasm)
   Genes: Klebsiella_pneumoniae_CHS222__.RAST.CDS.1660

3. Rhamnulose-1-phosphate aldolase, EC 4.1.2.19
   L-Rhamnulose 1-phosphate ⇌ Dihydroxyacetone phosphate + (S)-lactaldehyde  (cytoplasm)
   Genes: Klebsiella_pneumoniae_CHS222__.RAST.CDS.2797

4. L-fucose isomerase, EC 5.3.1.25
   L-fucose ⇌ L-fuculose  (cytoplasm)
   Genes: Klebsiella_pneumoniae_CHS222__.RAST.CDS.1663

5. L-fuculokinase, EC 2.7.1.51
   ATP + L-fuculose → ADP + L-Fuculose 1-phosphate + H+  (cytoplasm)
   Genes: Klebsiella_pneumoniae_CHS222__.RAST.CDS.1664

6. Hexokinase (D-Mannose:ATP), EC 2.7.1.1, 2.7.1.7
   ATP + D-Mannose → ADP + H+ + D-Mannose 6-phosphate  (cytoplasm)

7. Mannose-6-Phosphate Isomerase, EC 5.3.1.8
   D-Mannose 6-phosphate ⇌ D-Fructose 6-phosphate  (cytoplasm)
   Genes: Klebsiella_pneumoniae_CHS222__.RAST.CDS.5166 or Klebsiella_pneumoniae_CHS222__.RAST.CDS.5338

8. mannitol-1-phosphate 5-dehydrogenase, EC 1.1.1.17
   D-Mannitol 1-phosphate + NAD+ ⇌ D-Fructose 6-phosphate + H+ + NADH  (cytoplasm)
   Genes: Klebsiella_pneumoniae_CHS222__.RAST.CDS.2529

9. sorbitol-6-phosphate dehydrogenase, EC 1.1.1.140
   NAD+ + D-Sorbitol 6-phosphate ⇌ D-Fructose 6-phosphate + H+ + NADH  (cytoplasm)
   Genes: Klebsiella_pneumoniae_CHS222__.RAST.CDS.2975 or Klebsiella_pneumoniae_CHS222__.RAST.CDS.1541

10. Alpha-galactosidase (EC 3.2.1.22)
   H2O + mannotriose (beta-1,4) ⇌ D-Galactose + Melibiose  (cytoplasm)
   Genes: Klebsiella_pneumoniae_CHS222__.RAST.CDS.3085 or Klebsiella_pneumoniae_CHS222__.RAST.CDS.2789

11. L-rhamnose isomerase, EC 5.3.1.14
   L-Rhamnose ⇌ L-Rhamnulose  (cytoplasm)
   Genes: Klebsiella_pneumoniae_CHS222__.RAST.CDS.2798

12. rhamnulokinase, EC 2.7.1.5
   ATP + L-Rhamnulose → ADP + H+ + L-Rhamnulose 1-phosphate  (cytoplasm)
   Genes: Klebsiella_pneumoniae_CHS222__.RAST.CDS.2799

13. D-Sorbitol Dehydrogenase (D-Fructose Producing), EC 1.1.1.14, 1.1.1.15
   NAD+ + D-glucitol → D-Fructose + H+ + NADH  (cytoplasm)

14. Hexokinase (D-Fructose:ATP), EC 2.7.1.1, 2.7.1.4
   ATP + D-Fructose → ADP + D-Fructose 6-phosphate + H+  (cytoplasm)
   Genes: Klebsiella_pneumoniae_CHS222__.RAST.CDS.4063

15. xylose isomerase, EC 5.3.1.5
   D-glucose ⇌ D-Fructose  (cytoplasm)
   Genes: Klebsiella_pneumoniae_CHS222__.RAST.CDS.3301 or Klebsiella_pneumoniae_CHS222__.RAST.CDS.2514

16. D-Sorbitol oxidoreductase
   NADP+ + D-glucitol ⇌ H+ + NADPH + L-Sorbose  (cytoplasm)

17. L-sorbose 1-phosphate reductase, EC 1.1.1.-
   NADPH + L-Sorbose 1-phosphate ⇌ NADP+ + D-Sorbitol 6-phosphate  (cytoplasm)
   Genes: Klebsiella_pneumoniae_CHS222__.RAST.CDS.2970

Genes: Klebsiella_pneumoniae_CHS222__.RAST.CDS.1851, Klebsiella_pneumoniae_CHS222__.RAST.CDS.3815, Klebsiella_pneumoniae_CHS222__.RAST.CDS.1663, Klebsiella_pneumoniae_CHS222__.RAST.CDS.1664, Klebsiella_pneumoniae_CHS222__.RAST.CDS.1660, Klebsiella_pneumoniae_CHS222__.RAST.CDS.4063, Klebsiella_pneumoniae_CHS222__.RAST.CDS.2529, Klebsiella_pneumoniae_CHS222__.RAST.CDS.5166, Klebsiella_pneumoniae_CHS222__.RAST.CDS.5338, Klebsiella_pneumoniae_CHS222__.RAST.CDS.3085, Klebsiella_pneumoniae_CHS222__.RAST.CDS.2789, Klebsiella_pneumoniae_CHS222__.RAST.CDS.2798, Klebsiella_pneumoniae_CHS222__.RAST.CDS.2799, Klebsiella_pneumoniae_CHS222__.RAST.CDS.2797, Klebsiella_pneumoniae_CHS222__.RAST.CDS.2975, Klebsiella_pneumoniae_CHS222__.RAST.CDS.1541, Klebsiella_pneumoniae_CHS222__.RAST.CDS.2970, Klebsiella_pneumoniae_CHS222__.RAST.CDS.3301, Klebsiella_pneumoniae_CHS222__.RAST.CDS.2514